UMP biosynthesis via salvage pathway in Butyrivibrio proteoclasticus

Class: Pyrimidine metabolism. Proteins placed by automatic annotation (unreviewed entries).

Sub-pathway: UMP from uridine
Step 1 of 1: uridine/cytidine kinase (EC 2.7.1.48). Genes: udk (SAMN04487928_11821, A0A1I5VMX7)
  cytidine + ATP = CMP + ADP + H(+) [RHEA:24674]
  uridine + ATP = UMP + ADP + H(+) [RHEA:16825]

Sub-pathway: uracil from uridine (phosphorylase route)
Step 1 of 1: uridine phosphorylase (EC 2.4.2.3); pyrimidine-nucleoside phosphorylase (EC 2.4.2.2). Genes: SAMN04487928_11125 (A0A1I5U4T6)
  uridine + phosphate = alpha-D-ribose 1-phosphate + uracil [RHEA:24388]

Sub-pathway: UMP from uracil
Step 1 of 1: uracil phosphoribosyltransferase (EC 2.4.2.9). Genes: upp (SAMN04487928_11576, A0A1I5V3E9)
  UMP + diphosphate = 5-phospho-alpha-D-ribose 1-diphosphate + uracil [RHEA:13017]
